KEGG_TRANSCRIPTION_FACTOR_MYC2
Populus trichocarpa, PlantGSEA

transcription factor MYC2

Genes (1):
Potri.001G142200
